# Protein translocation > mitochondrion > inner mitochondrion membrane TIM translocation system > component Tim21

Organism: Lolium perenne
Source: MapMan bin assignment (PLAZA 5.0)

Genes assigned to this bin (2):
- V3.Lp_chr3_0G14078
- V3.Lp_chr2_0G7420

Identifier: 23.2.3.6
Parent bin: Protein translocation > mitochondrion > inner mitochondrion membrane TIM translocation system
